Glycolysis in Phyllobacterium phragmitis

Class: Carbohydrate degradation. Proteins placed by automatic annotation (unreviewed entries).

Sub-pathway: D-glyceraldehyde 3-phosphate and glycerone phosphate from D-glucose
Step 2 of 4: glucose-6-phosphate isomerase (EC 5.3.1.9). Genes: pgi (C5748_20400, A0A2S9IM84)
  alpha-D-glucose 6-phosphate = beta-D-fructose 6-phosphate [RHEA:11816]
Step 3 of 4: diphosphate--fructose-6-phosphate 1-phosphotransferase (EC 2.7.1.90). Genes: pfp (C5748_09375, A0A2S9IU37)
  beta-D-fructose 6-phosphate + diphosphate = beta-D-fructose 1,6-bisphosphate + phosphate + H(+) [RHEA:13613]
Step 4 of 4: fructose-bisphosphate aldolase (EC 4.1.2.13). Genes: C5748_21385 (A0A2S9ILN3), C5748_08775 (A0A2S9ITS1), C5748_05295 (A0A2S9IW95)
  beta-D-fructose 1,6-bisphosphate = D-glyceraldehyde 3-phosphate + dihydroxyacetone phosphate [RHEA:14729]

Sub-pathway: D-glyceraldehyde 3-phosphate from glycerone phosphate
Step 1 of 1: triose-phosphate isomerase (EC 5.3.1.1). Genes: tpiA (C5748_17395, A0A2S9INY8)
  D-glyceraldehyde 3-phosphate = dihydroxyacetone phosphate [RHEA:18585]

Sub-pathway: pyruvate from D-glyceraldehyde 3-phosphate
Step 2 of 5: phosphoglycerate kinase (EC 2.7.2.3). Genes: pgk (C5748_08780, A0A2S9ITR1)
  (2R)-3-phosphoglycerate + ATP = (2R)-3-phospho-glyceroyl phosphate + ADP [RHEA:14801]
Step 3 of 5: phosphoglycerate mutase (2,3-diphosphoglycerate-dependent) (EC 5.4.2.11); phosphoglycerate mutase (2,3-diphosphoglycerate-independent) (EC 5.4.2.12). Genes: gpmA (C5748_11300, A0A2S9IS00)
  (2R)-2-phosphoglycerate = (2R)-3-phosphoglycerate [RHEA:15901]
Step 4 of 5: phosphopyruvate hydratase (EC 4.2.1.11). Genes: eno (C5748_17360, A0A2S9INY6)
  (2R)-2-phosphoglycerate = phosphoenolpyruvate + H2O [RHEA:10164]
Step 5 of 5: pyruvate kinase (EC 2.7.1.40). Genes: pyk (C5748_08685, A0A2S9ITR4)
  pyruvate + ATP = phosphoenolpyruvate + ADP + H(+) [RHEA:18157]
